# Multi-process regulation > RAM (Regulation of Ace2 and Morphogenesis) signalling > NDR-activator component (MOB1/2)

Organism: Oryza alta
Source: MapMan bin assignment (PLAZA 5.0)

Genes assigned to this bin (5):
GWHGAZTO024569 GWHGAZTO046835 GWHGAZTO074678 GWHGAZTO008391 GWHGAZTO093672

Identifier: 27.12.2
Parent bin: Multi-process regulation > RAM (Regulation of Ace2 and Morphogenesis) signalling
